Regulon: GSVIVG01037113001 targets
Species: Vitis vinifera
Database: PlantRegMap
Method: promoter scan with the factor's binding motif, no further support

Genes with the motif in their promoter (293):
GSVIVG01000015001, GSVIVG01000131001, GSVIVG01000245001, GSVIVG01000422001, GSVIVG01000755001, GSVIVG01000958001, GSVIVG01002049001, GSVIVG01002195001, GSVIVG01002655001, GSVIVG01003116001, GSVIVG01003127001, GSVIVG01003301001, GSVIVG01003307001, GSVIVG01003389001, GSVIVG01003622001, GSVIVG01003632001, GSVIVG01003742001, GSVIVG01003743001, GSVIVG01003904001, GSVIVG01003944001, GSVIVG01004124001, GSVIVG01004125001, GSVIVG01004674001, GSVIVG01005044001, GSVIVG01005091001,
GSVIVG01005523001, GSVIVG01005851001, GSVIVG01005971001, GSVIVG01005972001, GSVIVG01005996001, GSVIVG01006029001, GSVIVG01006246001, GSVIVG01006277001, GSVIVG01006476001, GSVIVG01006577001, GSVIVG01006687001, GSVIVG01007041001, GSVIVG01007119001, GSVIVG01007187001, GSVIVG01007286001, GSVIVG01007635001, GSVIVG01007721001, GSVIVG01007732001, GSVIVG01007803001, GSVIVG01007923001, GSVIVG01007954001, GSVIVG01008088001, GSVIVG01008121001, GSVIVG01008249001, GSVIVG01008268001,
GSVIVG01008403001, GSVIVG01008460001, GSVIVG01008553001, GSVIVG01008583001, GSVIVG01008793001, GSVIVG01008908001, GSVIVG01008943001, GSVIVG01009036001, GSVIVG01009081001, GSVIVG01009262001, GSVIVG01009360001, GSVIVG01009425001, GSVIVG01009556001, GSVIVG01009576001, GSVIVG01009676001, GSVIVG01009750001, GSVIVG01009751001, GSVIVG01010039001, GSVIVG01010368001, GSVIVG01010371001, GSVIVG01010495001, GSVIVG01010525001, GSVIVG01010640001, GSVIVG01010781001, GSVIVG01010809001,
GSVIVG01010948001, GSVIVG01011085001, GSVIVG01011359001, GSVIVG01011464001, GSVIVG01011519001, GSVIVG01011733001, GSVIVG01011903001, GSVIVG01011920001, GSVIVG01011940001, GSVIVG01011978001, GSVIVG01012044001, GSVIVG01012654001, GSVIVG01013329001, GSVIVG01013330001, GSVIVG01013422001, GSVIVG01013427001, GSVIVG01013447001, GSVIVG01013456001, GSVIVG01013486001, GSVIVG01013566001, GSVIVG01013579001, GSVIVG01013580001, GSVIVG01013625001, GSVIVG01014022001, GSVIVG01014054001,
GSVIVG01014122001, GSVIVG01014288001, GSVIVG01014371001, GSVIVG01014424001, GSVIVG01015274001, GSVIVG01015324001, GSVIVG01015604001, GSVIVG01015894001, GSVIVG01016323001, GSVIVG01016405001, GSVIVG01016466001, GSVIVG01016606001, GSVIVG01016608001, GSVIVG01016609001, GSVIVG01016708001, GSVIVG01016886001, GSVIVG01016947001, GSVIVG01016960001, GSVIVG01016969001, GSVIVG01016986001, GSVIVG01017134001, GSVIVG01017143001, GSVIVG01017146001, GSVIVG01017343001, GSVIVG01017489001,
GSVIVG01017576001, GSVIVG01017613001, GSVIVG01017718001, GSVIVG01017749001, GSVIVG01017963001, GSVIVG01018003001, GSVIVG01018047001, GSVIVG01018722001, GSVIVG01018756001, GSVIVG01018808001, GSVIVG01018925001, GSVIVG01018966001, GSVIVG01019342001, GSVIVG01019358001, GSVIVG01019887001, GSVIVG01019935001, GSVIVG01019945001, GSVIVG01019989001, GSVIVG01020313001, GSVIVG01020507001, GSVIVG01020549001, GSVIVG01020603001, GSVIVG01020609001, GSVIVG01021120001, GSVIVG01021538001,
GSVIVG01021707001, GSVIVG01021726001, GSVIVG01021944001, GSVIVG01021979001, GSVIVG01022125001, GSVIVG01022144001, GSVIVG01022146001, GSVIVG01022221001, GSVIVG01022276001, GSVIVG01022534001, GSVIVG01022536001, GSVIVG01022548001, GSVIVG01022705001, GSVIVG01022715001, GSVIVG01022721001, GSVIVG01022738001, GSVIVG01022861001, GSVIVG01023221001, GSVIVG01023278001, GSVIVG01023279001, GSVIVG01023289001, GSVIVG01023382001, GSVIVG01023429001, GSVIVG01023563001, GSVIVG01023876001,
GSVIVG01024377001, GSVIVG01024433001, GSVIVG01024544001, GSVIVG01024580001, GSVIVG01024648001, GSVIVG01024913001, GSVIVG01025199001, GSVIVG01025312001, GSVIVG01025373001, GSVIVG01025392001, GSVIVG01025446001, GSVIVG01025504001, GSVIVG01025801001, GSVIVG01025839001, GSVIVG01026145001, GSVIVG01026261001, GSVIVG01026264001, GSVIVG01026363001, GSVIVG01026408001, GSVIVG01026770001, GSVIVG01027164001, GSVIVG01027418001, GSVIVG01027513001, GSVIVG01027574001, GSVIVG01027593001,
GSVIVG01027613001, GSVIVG01027640001, GSVIVG01027646001, GSVIVG01027776001, GSVIVG01028058001, GSVIVG01028087001, GSVIVG01028111001, GSVIVG01028227001, GSVIVG01028256001, GSVIVG01028262001, GSVIVG01028297001, GSVIVG01028664001, GSVIVG01028729001, GSVIVG01028762001, GSVIVG01028908001, GSVIVG01029269001, GSVIVG01029273001, GSVIVG01029289001, GSVIVG01029317001, GSVIVG01029766001, GSVIVG01029838001, GSVIVG01030095001, GSVIVG01030134001, GSVIVG01030203001, GSVIVG01030267001,
GSVIVG01030341001, GSVIVG01030903001, GSVIVG01031021001, GSVIVG01031131001, GSVIVG01031237001, GSVIVG01031358001, GSVIVG01031397001, GSVIVG01031410001, GSVIVG01031426001, GSVIVG01031436001, GSVIVG01031642001, GSVIVG01031748001, GSVIVG01031766001, GSVIVG01031898001, GSVIVG01031901001, GSVIVG01032083001, GSVIVG01032126001, GSVIVG01032199001, GSVIVG01032253001, GSVIVG01032335001, GSVIVG01032447001, GSVIVG01032558001, GSVIVG01032601001, GSVIVG01032613001, GSVIVG01032678001,
GSVIVG01032682001, GSVIVG01032688001, GSVIVG01032934001, GSVIVG01033058001, GSVIVG01033400001, GSVIVG01033480001, GSVIVG01033533001, GSVIVG01033767001, GSVIVG01033781001, GSVIVG01033791001, GSVIVG01033929001, GSVIVG01034054001, GSVIVG01034068001, GSVIVG01034234001, GSVIVG01034446001, GSVIVG01034860001, GSVIVG01034945001, GSVIVG01035000001, GSVIVG01035049001, GSVIVG01035368001, GSVIVG01035396001, GSVIVG01035422001, GSVIVG01035466001, GSVIVG01035488001, GSVIVG01035622001,
GSVIVG01035659001, GSVIVG01035669001, GSVIVG01036006001, GSVIVG01036408001, GSVIVG01036443001, GSVIVG01036468001, GSVIVG01036726001, GSVIVG01036874001, GSVIVG01036888001, GSVIVG01037102001, GSVIVG01037691001, GSVIVG01037871001, GSVIVG01037872001, GSVIVG01037975001, GSVIVG01038038001, GSVIVG01038105001, GSVIVG01038692001, GSVIVG01038706001
